One subsystem of EMBL GEMs Tsukamurella pulmonis DSM 44142, a genome-scale metabolic model of Tsukamurella pulmonis DSM 44142: 17 reactions and 13 genes.
The model file names no subsystems; reactions are grouped by the subsystem or pathway that their identifiers have in BiGG, VMH, KEGG or MetaCyc, so a group may be only a fragment of its pathway.

- Nicotinamide adenine dinucleotide phosphate - reduced + Folate → 7,8-Dihydrofolate + Nicotinamide adenine dinucleotide phosphate in the cytosol. Folate reductase (EC 1.5.1.3), encoded by WP_068565645.1.
- 2 H+ + 5forthf c → 5,10-Methenyltetrahydrofolate + Ammonium in the cytosol. Formimidoyltransferase cyclodeaminase reversible (EC 4.3.1.4), no gene assigned.
- H2O + 5,10-Methenyltetrahydrofolate ⇌ 10-Formyltetrahydrofolate + H+ in the cytosol. Methenyltetrahydrofolate cyclohydrolase (EC 3.5.4.9), encoded by WP_068528765.1.
- 10-Formyltetrahydrofolate + H2O → Formate + H+ + 5,6,7,8-Tetrahydrofolate in the cytosol. Formyltetrahydrofolate deformylase (EC 3.5.1.10), encoded by WP_068533443.1.
- L-Glutamate + 5forthf c ⇌ H+ + 5,6,7,8-Tetrahydrofolate + N-Formimidoyl-L-glutamate in the cytosol. Formimidoyltransferase cyclodeaminase (EC 4.3.1.4), no gene assigned.
- Glycine + Nicotinamide adenine dinucleotide + 5,6,7,8-Tetrahydrofolate → CO2 + 5,10-Methylenetetrahydrofolate + Nicotinamide adenine dinucleotide - reduced + Ammonium in the cytosol. Glycine Cleavage System (EC 2.1.2.10), encoded by WP_068536117.1.
- 5,10-Methylenetetrahydrofolate + Nicotinamide adenine dinucleotide phosphate ⇌ 5,10-Methenyltetrahydrofolate + Nicotinamide adenine dinucleotide phosphate - reduced in the cytosol. Methylenetetrahydrofolate dehydrogenase (NADP) (EC 1.5.1.5), encoded by WP_068528765.1.
- H2O + 5,10-Methenyltetrahydrofolate → 5-Formyltetrahydrofolate + H+ in the cytosol. Tetrahydrofolate aminomethyltransferase (EC 2.1.2.10), no gene assigned.
- 5-Formyltetrahydrofolate + H+ → H2O + 5,10-Methenyltetrahydrofolate in the cytosol. Aminomethyltransferase (EC 2.1.2.10), encoded by WP_068568935.1.
- 5-Formyltetrahydrofolate + ATP → ADP + 5,10-Methenyltetrahydrofolate + Phosphate in the cytosol. 5 formethyltetrahydrofolate cyclo ligase (EC 6.3.3.2), encoded by WP_068530290.1.
- 5,10-Methylenetetrahydrofolate + Nicotinamide adenine dinucleotide → 5,10-Methenyltetrahydrofolate + Nicotinamide adenine dinucleotide - reduced in the cytosol. Methylenetetrahydrofolate dehydrogenase  NAD (EC 1.5.1.15), encoded by WP_068528765.1.
- 2 H+ + 5,10-Methylenetetrahydrofolate + Nicotinamide adenine dinucleotide - reduced → 5-Methyltetrahydrofolate + Nicotinamide adenine dinucleotide in the cytosol. 5,10-methylenetetrahydrofolate reductase (NADH) (EC 1.5.1.20), encoded by WP_068568689.1.
- H+ + 5,10-Methylenetetrahydrofolate + Nicotinamide adenine dinucleotide - reduced → 5-Methyltetrahydrofolate + Nicotinamide adenine dinucleotide in the cytosol. 5,10-methylenetetrahydrofolate reductase (NADH) (EC 1.5.1.20), encoded by WP_068568689.1.
- 2 H+ + 5,10-Methylenetetrahydrofolate + Nicotinamide adenine dinucleotide phosphate - reduced → 5-Methyltetrahydrofolate + Nicotinamide adenine dinucleotide phosphate in the cytosol. 5 10 methylenetetrahydrofolatereductase  NADPH (EC 1.5.1.20), encoded by WP_068568689.1.
- Glycolaldehyde + H2O + Nicotinamide adenine dinucleotide → Glycolate + 2 H+ + Nicotinamide adenine dinucleotide - reduced in the cytosol. Glycolaldehyde dehydrogenase (EC 1.2.1.21), encoded by WP_068529867.1 or WP_068565774.1 or WP_068567778.1.
- ATP + 2 Amino 4 hydroxy 6 hydroxymethyl 7 8 dihydropteridine → AMP + H+ + 2 Amino 4 hydroxy 6 hydroxymethyl 7 8 dihydropteridine diphosphate in the cytosol. 2-amino-4-hydroxy-6-hydroxymethyldihydropteridine diphosphokinase, encoded by WP_068564192.1.
- 4-Aminobenzoate + 2 Amino 4 hydroxy 6 hydroxymethyl 7 8 dihydropteridine diphosphate → Dihydropteroate + Diphosphate in the cytosol. Dihydropteroate synthase (EC 2.5.1.15), encoded by WP_068531450.1 or WP_068566488.1.

Subsystem: Folate Metabolism